External stimuli response > toxic compounds > arsenic > vacuolar sequestration > glutathione S-conjugate transporter
Marchantia polymorpha, MapMan bin assignment (MapMan store resource 538)

Identifier: 26.7.2.4.1
Parent bin: External stimuli response > toxic compounds > arsenic > vacuolar sequestration

Genes assigned to this bin (1):
- mapoly0009s0071
